# Mismatch repair - Actinosynnema mirum
KEGG pathway ami03430
Organism: Actinosynnema mirum (Prokaryotes > Bacteria > Actinomycetota > Actinosynnema)
Genes are placed on KEGG's reference pathway by orthology. The organism may not use every step.
Class: Genetic Information Processing > Replication and repair

Genes
* Amir_5743: DNA polymerase III subunit alpha [K02337; EC 2.7.7.7]
* Amir_1206: DNA polymerase III subunit delta [K02340; EC 2.7.7.7]
* Amir_0294: DNA polymerase III subunit delta' [K02341; EC 2.7.7.7]
* Amir_3002: Exonuclease RNase T and DNA polymerase III [K02342; EC 2.7.7.7]
* Amir_7047: Exonuclease RNase T and DNA polymerase III [K02342; EC 2.7.7.7]
* Amir_0201: DNA polymerase III subunit gamma/tau [K02343; EC 2.7.7.7]
* Amir_0727: exodeoxyribonuclease VII large subunit [K03601; EC 3.1.11.6]
* Amir_0725: exodeoxyribonuclease VII small subunit [K03602; EC 3.1.11.6]
* Amir_0851: UvrD/REP helicase [K03657; EC 5.6.2.4]
* Amir_0928: UvrD/REP helicase [K03657; EC 5.6.2.4]
